Organism: Ceratophyllum demersum
Source: MapMan bin assignment (PLAZA 5.0)

Genes assigned to this bin (4):
CDE02G2949, CDE04G3038, CDE09G1014, CDE09G1129

MapMan bin: Solute transport > carrier-mediated transport > MFS superfamily > iron-regulated metal cation transporter (FPN)
Identifier: 24.2.2.13
Parent bin: Solute transport > carrier-mediated transport > MFS superfamily
